A KEGG organism pathway
Organism: Marivirga arenosa (Prokaryotes > Bacteria > Bacteroidota > Marivirga)
The steps and any description are KEGG's general ones. This genome's genes are matched to them by orthology.
Only part of this genome's gene assignments is listed here.

## Genes
dnaK (QYS47_16260): molecular chaperone DnaK [K04043]
groL (QYS47_01560): chaperonin GroEL [K04077; EC 5.6.1.7]
htpG (QYS47_03905): molecular chaperone HtpG [K04079]

The pathway described above: Integrated stress response (ISR) signaling pathway - Marivirga arenosa
KEGG pathway marp04156
Class: Cellular Processes > Cell growth and death
